Staphylococcus aureus M2024

Carbohydrate-active enzymes of this genome, by CAZy family (locus or protein name [GenBank protein]).
Taxonomy ID: 1280
Lineage: cellular organisms; Bacteria; Bacillati; Bacillota; Bacilli; Caryophanales; Staphylococcaceae; Staphylococcus
Glycoside Hydrolases (GH) in 15 proteins; GlycosylTransferases (GT) in 21 proteins; Polysaccharide Lyases (PL) in 1 proteins; Carbohydrate Esterases (CE) in 2 proteins; Carbohydrate-Binding Modules (CBM) in 6 proteins

GH1
  GQX63_01175 [QID99324.1]
  GQX63_11145 (LacG) [QIE01128.1]
GH13
  GQX63_02170 (TreC) [QID99507.1]
  GQX63_07175 [QIE00439.1]
GH32
  GQX63_10330 [QIE00986.1]
GH73
  GQX63_08520 [QIE00690.1]
  GQX63_04775 [QID99985.1]
  GQX63_08845 [QIE00749.1]
  GQX63_13500 [QIE01565.1]
  GQX63_11695 [QIE01724.1]
GH170
  GQX63_00810 [QIE01641.1]
GHnc
  GQX63_10640 (SceD) [QIE01039.1]
  GQX63_09975 [QIE00926.1]
  GQX63_00365 [QIE01637.1]
  GQX63_13085 (IsaA) [QIE01487.1]
GT2
  GQX63_03130 [QID99668.1]
  GQX63_01135 [QID99316.1]
  GQX63_03455 [QID99733.1]
  GQX63_13610 (PgaC) [QIE01586.1]
GT4
  GQX63_02745 [QID99597.1]
  GQX63_00660 [QID99228.1]
  GQX63_02750 [QID99598.1]
  GQX63_00510 [QID99199.1]
  GQX63_04680 (fragment) [QID99966.1]
  GQX63_06925 (BshA) [QIE00391.1]
  GQX63_13520 (GtfA) [QIE01569.1]
GT8
  GQX63_13515 (GtfB) [QIE01568.1]
GT26
  GQX63_03110 [QID99664.1]
GT28
  GQX63_06720 [QIE00353.1]
  GQX63_04570 [QID99949.1]
GT51
  GQX63_06885 [QIE00383.1]
  GQX63_08280 [QIE00644.1]
  GQX63_09535 (SgtB) [QIE00844.1]
GT119
  GQX63_05085 [QIE00047.1]
  GQX63_10585 [QIE01028.1]
GTnc
  GQX63_00640 [QID99224.1]
PL8
  GQX63_11215 [QIE01140.1]
CE4
  GQX63_13620 (IcaB) [QIE01588.1]
CE9
  GQX63_03440 (NagA) [QID99730.1]
CBM50
  GQX63_00415 (SpA) [QID99180.1]
  GQX63_05770 [QIE00177.1]
  GQX63_07045 (EbpS) [QIE00413.1]
  GQX63_03730 [QID99787.1]
CBM50+CBM50
  GQX63_03255 [QID99693.1]
CBM50+CBM50+CBM50
  GQX63_02115 (AaA) [QID99497.1]